Glycine, serine and threonine metabolism in Amphibacillus sediminis NBRC 103570
Subsystem of EMBL GEMs Amphibacillus sediminis NBRC 103570, a genome-scale metabolic model of Amphibacillus sediminis NBRC 103570. It holds 3 reactions.
The model file names no subsystems; reactions are grouped by the subsystem or pathway that their identifiers have in BiGG, VMH, KEGG or MetaCyc, so a group may be only a fragment of its pathway.

- Glycine betaine + L-Homocysteine → L-Methionine + N,N-Dimethylglycine in the cytosol. Betaine-homocysteine S-methyltransferase (EC 2.1.1.5), no gene assigned.
- FAD + H2O + N,N-Dimethylglycine ⇌ FADH2 + Formaldehyde + Sarcosine in the cytosol. DMGDH, no gene assigned.
- Glycine + H+ + Lipoylprotein → CO2 + S Aminomethyldihydrolipoylprotein in the cytosol. Glycine-cleavage complex (EC 1.4.4.2), no gene assigned.